Pathway: Nitrotoluene degradation - Paludibacter propionicigenes
KEGG pathway ppn00633
Organism: Paludibacter propionicigenes (Prokaryotes > Bacteria > Bacteroidota > Paludibacter)
Projected from a reference pathway through KEGG orthologs, so not all of it need apply to this organism.
Class: Metabolism > Xenobiotics biodegradation and metabolism

[Reactions]
  Trinitrotoluene => 4-Hydroxylamino-2,6-dinitrotoluene. Trinitrotoluene + 2 NADPH + 2 H+ <=> 4-Hydroxylamino-2,6-dinitrotoluene + 2 NADP+ + H2O (R08014, EC 1.-.-.-). Catalysed by N-ethylmaleimide reductase: Palpr_2652.
  Trinitrotoluene => 4-Hydroxylamino-2,6-dinitrotoluene. Trinitrotoluene + 2 NADH + 2 H+ <=> 4-Hydroxylamino-2,6-dinitrotoluene + 2 NAD+ + H2O (R08017, EC 1.-.-.-). Catalysed by N-ethylmaleimide reductase: Palpr_2652.
  Trinitrotoluene => 2-Hydroxylamino-4,6-dinitrotoluene. Trinitrotoluene + 2 NADH + 2 H+ <=> 2-Hydroxylamino-4,6-dinitrotoluene + 2 NAD+ + H2O (R08042, EC 1.-.-.-). Catalysed by N-ethylmaleimide reductase: Palpr_2652.
